Archaella in Meiothermus ruber DSM 1279

Genome GCF_000024425.1 (Deinococcota); 1 of 14 orthologous groups present.

- ArnR, Transcriptional regulator of archaellar expression ArnR (COG4742): MRUB_RS02980 (WP_013012877.1, 311 aa)
Not found in this genome: ArlA (COG1681), ArlJ (COG1955), ArlH (COG2874), ArlD (COG3351), ArlC (COG3352), ArlF (COG3353), ArlG (COG3354), AbfR1 (COG3355), ArlK (COG6082), ArlX (COG6090), CheF (COG2469), EarA (COG3373), TbsP (COG6084)
